Phosphatidylglycerol biosynthesis in Polynucleobacter victoriensis

Class: Phospholipid metabolism. Proteins placed by automatic annotation (unreviewed entries).

Sub-pathway: phosphatidylglycerol from CDP-diacylglycerol
Step 2 of 2: phosphatidylglycerophosphatase (EC 3.1.3.27). Genes: SAMN06295916_0674 (A0A212T8S0)
  a 1,2-diacyl-sn-glycero-3-phospho-(1'-sn-glycero-3'-phosphate) + H2O = a 1,2-diacyl-sn-glycero-3-phospho-(1'-sn-glycerol) + phosphate [RHEA:33751]
